EMBL GEMs Corynebacterium xerosis NBRC 16721: Exchange and demand reactions
Organism: Corynebacterium xerosis NBRC 16721
116 reactions.

Boundary reactions, extracellular space, both ways: D-Glucose; H2O; H+; 2-Phosphoglycolate; L-Leucine; 3-Methylbutanoic acid; 3-Oxoadipate; L-Alanine; Chloride; L-alanine-D-glutamate-meso-2,6-diaminoheptanedioate-D-alanine; 5-Methylthio-D-ribose; 4-Aminobutanoate; Acetoacetate; Acetaldehyde; Choline; Phosphate; Acetyl-cystine-bimane; Ammonium; L-Malate; D-Alanyl-D-alanine; L-Asparagine; D-Alanine; L-Glutamine; Glycine; L-Threonine; Maltose; Amylose (n=300 repeat units, alpha-1,4-glc); N-Acetyl-D-glucosamine(anhydrous)N-Acetylmuramic acid; Fe3+; L-Lysine; L-Aspartate; Potassium; L-Proline; Beta-Alanine; Bimane; Calcium; Magnesium; Mn2+; Co2+; Zinc; Succinate; CO2; Cu2+; O2; L-Cystathionine; L-Glutamate; Cytidine; Diacetyl; Decanoate (n-C10:0); Deoxycytidine; Dodecanoate (n-C12:0); Dihydroxyacetone; D-Serine; Hexadecenoate (n-C16:1); Tetradecanoate (n-C14:0); Ethanolamine; Fe2+; Enterochelin; Fe-enterobactin; Folate; D-Fructose; Fumarate; Reduced glutathione; D-Glucuronate; Glycine betaine; Glycogen (n=1500 repeat units) (glc alpha 1,4/6 glc); Oxidized glutathione; Hydrogen peroxide; Guanine; Hydrogen sulfide; Protoheme; L-Histidine; 4-Hydroxyphenylacetate; Hypoxanthine; Taurine; L-Isoleucine; Myo-Inositol; Maltoheptaose; Two linked disacharide pentapeptide murein units (uncrosslinked, middle of chain); Two disacharide linked murein units, pentapeptide crosslinked tetrapeptide (A2pm->D-ala) (middle of chain); Two disacharide linked murein units, pentapeptide corsslinked tripeptide (A2pm->A2pm) (middle of chain); Three linked disacharide pentapeptide murein units (uncrosslinked, middle of chain); Three disacharide linked murein units (pentapeptide crosslinked tetrapeptide (A2pm->D-ala) tetrapeptide corsslinked tetrapeptide (A2pm->D-ala)) (middle of chain); L-Methionine; Undecaprenyl-diphospho-N-acetylmuramoyl-(N-acetylglucosamine)-L-ala-D-glu-meso-2,6-diaminopimeloyl-D-ala-D-ala; Undecaprenyl diphosphate; NMN; Nitrite; Nitrate; Nitric oxide; Uridine; Undecaprenyl diphosphate galactose-rhamnose-mannose-abequose-acetyl; Octanoate (n-C8:0); Phthiocerol dimycocerosate A (Mtb); (R)-Pantothenate; Propionate (n-C3:0); Putrescine; Sulfate; L-Valine; Raffinose; Spermidine; D-Ribose; Salmochelin-S4-Fe-III; Salmochelin-S4; Shikimate; Sulfur; Sucrose; L-tartrate; Thymidine; Trehalose; Thiosulfate; Uracil; Vanillate; D-Xylose.

Boundary reactions, cytosol, leaves the system: 4-Hydroxy-benzyl alcohol; Siroheme.